Coenzyme A biosynthesis in Pasteurella testudinis DSM 23072

Class: Cofactor biosynthesis. Proteins placed by automatic annotation (unreviewed entries).

Sub-pathway: CoA from (R)-pantothenate
Step 1 of 5: pantothenate kinase (EC 2.7.1.33). Genes: coaA (SAMN05660772_00441, A0A1W1UEZ1)
  (R)-pantothenate + ATP = (R)-4'-phosphopantothenate + ADP + H(+) [RHEA:16373]
Step 3 of 5: phosphopantothenoylcysteine decarboxylase (EC 4.1.1.36); phosphopantothenate--cysteine ligase (CTP) (EC 6.3.2.5). Genes: coaBC (SAMN05660772_00479, A0A1W1UFI8)
  N-[(R)-4-phosphopantothenoyl]-L-cysteine + H(+) = (R)-4'-phosphopantetheine + CO2 [RHEA:16793]
  (R)-4'-phosphopantothenate + L-cysteine + CTP = N-[(R)-4-phosphopantothenoyl]-L-cysteine + CMP + diphosphate + H(+) [RHEA:19397]
Step 4 of 5: pantetheine-phosphate adenylyltransferase (EC 2.7.7.3). Genes: coaD (SAMN05660772_01533, A0A1W1VBA0)
  (R)-4'-phosphopantetheine + ATP + H(+) = 3'-dephospho-CoA + diphosphate [RHEA:19801]
Step 5 of 5: dephospho-CoA kinase (EC 2.7.1.24). Genes: coaE (SAMN05660772_00292, A0A1W1UD97)
  3'-dephospho-CoA + ATP = ADP + CoA + H(+) [RHEA:18245]
